Phosphatidylethanolamine biosynthesis in Heyndrickxia oleronia

Class: Phospholipid metabolism. Proteins placed by automatic annotation (unreviewed entries).

Other members. Genes: BWZ43_08085 (A0A8E2I969)
